Pathway: Ubiquinone and other terpenoid-quinone biosynthesis - Flavobacterium cupriresistens
KEGG pathway fcg00130
Organism: Flavobacterium cupriresistens (Prokaryotes > Bacteria > Bacteroidota > Flavobacterium)
Projected from a reference pathway through KEGG orthologs, so not all of it need apply to this organism.
Class: Metabolism > Metabolism of cofactors and vitamins

Ubiquinone (UQ), also called coenzyme Q, and plastoquinone (PQ) are electron carriers in oxidative phosphorylation and photosynthesis, respectively. The quinoid nucleus of ubiquinone is derived from the shikimate pathway; 4-hydroxybenzoate is directly formed from chorismate in bacteria, while it can be formed from either chorismate or tyrosine in yeast. The following biosynthesis of terpenoid moiety involves reactions of prenylation, decarboxylation, and three hydroxylations alternating with three methylations. The order of these reactions are somewhat different between bacteria and yeast. Phylloquinone (vitamin K1), menaquinone (vitamin K2), and tocopherol (vitamin E) are fat-soluble vitamins. Phylloquinone is a compound present in all photosynthetic plants serving as a cofactor for photosystem I-mediated electron transport. Menaquinone is an obligatory component of the electron-transfer pathway in bacteria.

Menaquinone biosynthesis, chorismate (+ polyprenyl-PP) => menaquinol (module M00116, partly present):
Step 1: Chorismate <=> Isochorismate (R01717, EC 5.4.4.2). Catalysed by isochorismate synthase: LNP23_20445.
Step 2: Isochorismate => 2-Succinyl-5-enolpyruvyl-6-hydroxy-3-cyclohexene-1-carboxylate. Isochorismate + 2-Oxoglutarate <=> 2-Succinyl-5-enolpyruvyl-6-hydroxy-3-cyclohexene-1-carboxylate + CO2 (R08165, EC 2.2.1.9). Catalysed by 2-succinyl-5-enolpyruvyl-6-hydroxy-3-cyclohexene-1-carboxylate synthase: menD (LNP23_15525).
Step 3: 2-Succinyl-5-enolpyruvyl-6-hydroxy-3-cyclohexene-1-carboxylate => (1R,6R)-6-Hydroxy-2-succinylcyclohexa-2,4-diene-1-carboxylate. Reaction R08166. No gene is listed for this step.
Step 4: (1R,6R)-6-Hydroxy-2-succinylcyclohexa-2,4-diene-1-carboxylate => 2-Succinylbenzoate. 2-Succinylbenzoate + H2O <=> (1R,6R)-6-Hydroxy-2-succinylcyclohexa-2,4-diene-1-carboxylate (R04031, EC 4.2.1.113). Catalysed by o-succinylbenzoate synthase: LNP23_16910.
Step 5: 2-Succinylbenzoate => 2-Succinylbenzoyl-CoA. ATP + 2-Succinylbenzoate + CoA <=> AMP + Diphosphate + 2-Succinylbenzoyl-CoA (R04030, EC 6.2.1.26). Catalysed by o-succinylbenzoate---CoA ligase: LNP23_20790.
Step 6: 2-Succinylbenzoyl-CoA <=> 1,4-Dihydroxy-2-naphthoyl-CoA. 2-Succinylbenzoyl-CoA <=> 1,4-Dihydroxy-2-naphthoyl-CoA + H2O (R07263, EC 4.1.3.36). Catalysed by naphthoate synthase: LNP23_16935.
Step 7: 1,4-Dihydroxy-2-naphthoyl-CoA => 1,4-Dihydroxy-2-naphthoate. 1,4-Dihydroxy-2-naphthoyl-CoA + H2O <=> 1,4-Dihydroxy-2-naphthoate + CoA (R07262, EC 3.1.2.28). Catalysed by 1,4-dihydroxy-2-naphthoyl-CoA hydrolase: LNP23_20455.
Step 8: 1,4-Dihydroxy-2-naphthoate + all-trans-Polyprenyl diphosphate => Demethylmenaquinol. all-trans-Polyprenyl diphosphate + 1,4-Dihydroxy-2-naphthoate <=> Demethylmenaquinol + Diphosphate + CO2 (R10757, EC 2.5.1.74). Catalysed by 1,4-dihydroxy-2-naphthoate polyprenyltransferase: menA (LNP23_16930).
Step 9: Demethylmenaquinol => Menaquinol. Demethylmenaquinol + S-Adenosyl-L-methionine <=> Menaquinol + S-Adenosyl-L-homocysteine (R09736, EC 2.1.1.163). Catalysed by demethylmenaquinone methyltransferase / 2-methoxy-6-polyprenyl-1,4-benzoquinol methylase: ubiE (LNP23_07180).

Further reactions:
* 2-Methoxy-6-all-trans-polyprenyl-1,4-benzoquinol => 5-Methoxy-2-methyl-3-(all-trans-polyprenyl)benzene-1,4-diol. S-Adenosyl-L-methionine + 2-Methoxy-6-all-trans-polyprenyl-1,4-benzoquinol <=> S-Adenosyl-L-homocysteine + 5-Methoxy-2-methyl-3-(all-trans-polyprenyl)benzene-1,4-diol (R09737, EC 2.1.1.201). Catalysed by demethylmenaquinone methyltransferase / 2-methoxy-6-polyprenyl-1,4-benzoquinol methylase: ubiE.
* Phylloquinone => Phylloquinol. Phylloquinone + NADH + H+ <=> Phylloquinol + NAD+ (R03816, EC 1.6.5.2). Catalysed by NAD(P)H dehydrogenase (quinone): LNP23_09770, LNP23_18920.
* Menaquinone => Menaquinol. Menaquinone + H+ + NADH <=> Menaquinol + NAD+ (R02964, EC 1.6.5.2). Catalysed by NAD(P)H dehydrogenase (quinone): LNP23_09770, LNP23_18920.
* 3-(4-Hydroxyphenyl)pyruvate => Homogentisate. 3-(4-Hydroxyphenyl)pyruvate + Oxygen <=> Homogentisate + CO2 (R02521, EC 1.13.11.27). Catalysed by 4-hydroxyphenylpyruvate dioxygenase: hppD (LNP23_03505).
* 2-Polyprenyl-6-methoxy-1,4-benzoquinone + S-Adenosyl-L-methionine <=> 2-Polyprenyl-3-methyl-6-methoxy-1,4-benzoquinone + S-Adenosyl-L-homocysteine (R08774). Catalysed by demethylmenaquinone methyltransferase / 2-methoxy-6-polyprenyl-1,4-benzoquinol methylase: ubiE.
